Organism: Oceanobacillus limi. Proteins placed by automatic annotation (unreviewed entries).

Member: glycine hydroxymethyltransferase (EC 2.1.2.1). Genes: glyA (SAMN05216389_11927, A0A1I0G5X4)
  (6R)-5,10-methylene-5,6,7,8-tetrahydrofolate + glycine + H2O = (6S)-5,6,7,8-tetrahydrofolate + L-serine [RHEA:15481]
Member: formate--tetrahydrofolate ligase (EC 6.3.4.3). Genes: fhs (SAMN05216389_102204, A0A1H9ZEI5)
  (6S)-5,6,7,8-tetrahydrofolate + formate + ATP = (6R)-10-formyltetrahydrofolate + ADP + phosphate [RHEA:20221]
Member: methenyltetrahydrofolate cyclohydrolase (EC 3.5.4.9); methylenetetrahydrofolate dehydrogenase (NADP(+)) (EC 1.5.1.5). Genes: folD (SAMN05216389_102354, A0A1H9ZM44)
  (6R)-5,10-methenyltetrahydrofolate + H2O = (6R)-10-formyltetrahydrofolate + H(+) [RHEA:23700]
  (6R)-5,10-methylene-5,6,7,8-tetrahydrofolate + NADP(+) = (6R)-5,10-methenyltetrahydrofolate + NADPH [RHEA:22812]

Pathway: tetrahydrofolate interconversion (one-carbon metabolism) in Oceanobacillus limi.
